Glyoxylate and dicarboxylate metabolism - Martes martes (European pine marten)
KEGG pathway mmaq00630
Organism: Martes martes (European pine marten)
The steps and any description are KEGG's general ones. This genome's genes are matched to them by orthology.
Only part of this genome's gene assignments is listed here.
Class: Metabolism > Carbohydrate metabolism

[Reactions]
  Propanoyl-CoA => (S)-Methylmalonyl-CoA. ATP + Propanoyl-CoA + HCO3- <=> ADP + Orthophosphate + (S)-Methylmalonyl-CoA (R01859, EC 6.4.1.3). Catalysed by propionyl-CoA carboxylase beta subunit: PCCB (308343236).
  (R)-Methylmalonyl-CoA <=> Succinyl-CoA (R00833, EC 5.4.99.2). Catalysed by methylmalonyl-CoA mutase: LOC308342542 (308342542), MMUT (308344255).
  Hydrogen peroxide => Oxygen. 2 Hydrogen peroxide <=> Oxygen + 2 H2O (R00009, EC 1.11.1.6). Catalysed by catalase: CAT (308350565).
  Glyoxylate + L-Glutamate => 2-Oxoglutarate + Glycine. Glycine + 2-Oxoglutarate <=> Glyoxylate + L-Glutamate (R00372, EC 2.6.1.44). Catalysed by alanine-glyoxylate transaminase / serine-glyoxylate transaminase / serine-pyruvate transaminase: AGXT (308339464).
  Glyoxylate => Glycine. L-Alanine + Glyoxylate <=> Pyruvate + Glycine (R00369, EC 2.6.1.44). Catalysed by alanine-glyoxylate transaminase / serine-glyoxylate transaminase / serine-pyruvate transaminase: AGXT.
  L-Serine + Glyoxylate <=> Hydroxypyruvate + Glycine (R00588, EC 2.6.1.45). Catalysed by alanine-glyoxylate transaminase / serine-glyoxylate transaminase / serine-pyruvate transaminase: AGXT.
  Hydroxypyruvate => D-Glycerate. D-Glycerate + NAD+ <=> Hydroxypyruvate + NADH + H+ (R01388, EC 1.1.1.81). Catalysed by glyoxylate/hydroxypyruvate reductase: GRHPR (308352797).
  Hydroxypyruvate => D-Glycerate. D-Glycerate + NADP+ <=> Hydroxypyruvate + NADPH + H+ (R01392, EC 1.1.1.79, 1.1.1.81). Catalysed by glyoxylate/hydroxypyruvate reductase: GRHPR.
  Glycine => Ammonia. Glycine + Tetrahydrofolate + NAD+ <=> 5,10-Methylenetetrahydrofolate + Ammonia + CO2 + NADH + H+ (R01221, EC 1.4.1.27). Catalysed by dihydrolipoyl dehydrogenase: DLD (308352425); glycine cleavage system T protein (aminomethyltransferase): AMT (308345427).
  Citrate <=> cis-Aconitate. Citrate <=> cis-Aconitate + H2O (R01325, EC 4.2.1.3). Catalysed by aconitate hydratase: ACO2 (308347601), ACO1 (308353087).
  cis-Aconitate <=> Isocitrate. Isocitrate <=> cis-Aconitate + H2O (R01900, EC 4.2.1.3). Catalysed by aconitate hydratase: ACO2, ACO1.
  (S)-Malate <=> Oxaloacetate. (S)-Malate + NAD+ <=> Oxaloacetate + NADH + H+ (R00342, EC 1.1.1.37). Catalysed by malate dehydrogenase: MDH1 (308337909); malate dehydrogenase: MDH2 (308359149).
  Glycolate <=> Glyoxylate. Glycolate + NADP+ <=> Glyoxylate + NADPH + H+ (R00465, EC 1.1.1.79). Catalysed by glyoxylate/hydroxypyruvate reductase: GRHPR.
  Acetate => Acetyl-CoA. ATP + Acetate + CoA <=> AMP + Diphosphate + Acetyl-CoA (R00235, EC 6.2.1.1). Catalysed by acetyl-CoA synthetase: ACSS2 (308348632), ACSS1 (308348771).
